Glycerophospholipid metabolism in Peptostreptococcus porci

Class: Membrane lipid metabolism. Proteins placed by automatic annotation (unreviewed entries).

Member: glycerol-3-phosphate dehydrogenase [NAD(P)(+)] (EC 1.1.1.94); glycerol-3-phosphate dehydrogenase (NAD(+)) (EC 1.1.1.8). Genes: gpsA (FYJ71_02730, A0A6N7WYL6)
  sn-glycerol 3-phosphate + NAD(+) = dihydroxyacetone phosphate + NADH + H(+) [RHEA:11092]
  sn-glycerol 3-phosphate + NADP(+) = dihydroxyacetone phosphate + NADPH + H(+) [RHEA:11096]
